Pathway: Mismatch repair - Snodgrassella alvi
KEGG pathway salv03430
Organism: Snodgrassella alvi (Prokaryotes > Bacteria > Betaproteobacteria > Snodgrassella)
The steps and any description are KEGG's general ones. This genome's genes are matched to them by orthology.
Only part of this genome's gene assignments is listed here.
Class: Genetic Information Processing > Replication and repair

[Genes]
* SALWKB2_1998: DNA ligase [K01972; EC 6.5.1.2]
* SALWKB2_1833: DNA polymerase III alpha subunit [K02337; EC 2.7.7.7]
* SALWKB2_1989: DNA polymerase III beta subunit [K02338; EC 2.7.7.7]
* SALWKB2_1429: DNA polymerase III chi subunit [K02339; EC 2.7.7.7]
* SALWKB2_1099: DNA polymerase III delta subunit [K02340; EC 2.7.7.7]
* SALWKB2_0459: DNA polymerase III delta prime subunit [K02341; EC 2.7.7.7]
* SALWKB2_0266: DNA polymerase III epsilon subunit [K02342; EC 2.7.7.7]
* SALWKB2_0669: DNA polymerase III epsilon subunit [K02342; EC 2.7.7.7]
* SALWKB2_1738: DNA polymerase III epsilon subunit [K02342; EC 2.7.7.7]
* SALWKB2_0819: DNA polymerase III subunits gamma and tau [K02343; EC 2.7.7.7]
* SALWKB2_1649: Single-stranded DNA-binding protein [K03111]
* SALWKB2_1162: DNA mismatch repair protein MutL [K03572]
* SALWKB2_1139: Exodeoxyribonuclease VII large subunit [K03601; EC 3.1.11.6]
* SALWKB2_2289: Exodeoxyribonuclease VII small subunit [K03602; EC 3.1.11.6]
* SALWKB2_2285: ATP-dependent DNA helicase UvrD/PcrA [K03657; EC 5.6.2.4]
* SALWKB2_0091: DNA-methyltransferase [K06223; EC 2.1.1.72]
